Organism: Corynebacterium silvaticum. Proteins placed by automatic annotation (unreviewed entries).

Other members. Genes: pafA (CBE74_06240, A0A7Y4P8Q1)

Pathway: protein pupylation (protein modification) in Corynebacterium silvaticum.
